FMN biosynthesis in [Clostridium] polysaccharolyticum

Class: Cofactor biosynthesis. Proteins placed by automatic annotation (unreviewed entries).

Sub-pathway: FMN from riboflavin (ATP route)
Step 1 of 1: riboflavin kinase (EC 2.7.1.26); FAD synthase (EC 2.7.7.2). Genes: SAMN04487772_105154 (A0A1I0AIJ1)
  riboflavin + ATP = FMN + ADP + H(+) [RHEA:14357]
  FMN + ATP + H(+) = FAD + diphosphate [RHEA:17237]
